Staphylococcus aureus MCRF184
=============================

Carbohydrate-active enzymes of this genome, by CAZy family (locus or protein name [GenBank protein]).
Taxonomy ID: 1280
Lineage: cellular organisms; Bacteria; Bacillati; Bacillota; Bacilli; Caryophanales; Staphylococcaceae; Staphylococcus
Glycoside Hydrolases (GH) in 13 proteins; GlycosylTransferases (GT) in 21 proteins; Polysaccharide Lyases (PL) in 1 proteins; Carbohydrate Esterases (CE) in 2 proteins; Carbohydrate-Binding Modules (CBM) in 5 proteins

GH1 (2): CKU_1949 [AMQ78808.1]; CKU_0215 [AMQ78798.1]
GH13 (2): CKU_0408 [AMQ78680.1]; CKU_1351 [AMQ78676.1]
GH32 (1): CKU_1801 [AMQ78768.1]
GH73 (4): CKU_0885 [AMQ78466.1]; CKU_2398 [AMQ78600.1]; CKU_2059 [AMQ79704.1]; CKU_1604 [AMQ79566.1]
GH170 (1): CKU_0141 [AMQ79198.1]
GHnc (3): CKU_1768 [AMQ78460.1]; CKU_2322 [AMQ79858.1]; CKU_1856 [AMQ79869.1]
GT2 (5): CKU_2421 [AMQ78996.1]; CKU_0573 [AMQ79192.1]; CKU_2316 [AMQ79114.1]; CKU_0639 [AMQ79319.1]; CKU_0207 [AMQ78640.1]
GT4 (7): CKU_0498 [AMQ78756.1]; CKU_0114 [AMQ79028.1]; CKU_2467 [AMQ78738.1]; CKU_2402 [AMQ78744.1]; CKU_0085 [AMQ79073.1]; CKU_1306 [AMQ79097.1]; CKU_0497 [AMQ78776.1]
GT8 (1): CKU_2401 [AMQ78865.1]
GT26 (1): CKU_0569 [AMQ79731.1]
GT28 (2): CKU_1266 [AMQ79180.1]; CKU_0852 [AMQ79065.1]
GT51 (3): CKU_1687 [AMQ79641.1]; CKU_1298 [AMQ78535.1]; CKU_1562 [AMQ79476.1]
GT119 (2): CKU_0945 [AMQ79006.1]; CKU_1844 [AMQ79036.1]
PL8 (1): CKU_1961 [AMQ78509.1]
CE4 (1): CKU_2423 [AMQ79532.1]
CE9 (1): CKU_0636 [AMQ79056.1]
CBM50 (3): CKU_1327 [AMQ78782.1]; CKU_0691 [AMQ79588.1]; CKU_1081 [AMQ79128.1]
CBM50+CBM50 (1): CKU_0598 [AMQ79669.1]
CBM50+CBM50+CBM50 (1): CKU_0398 [AMQ79274.1]